Organism: Allium sativum
Source: MapMan bin assignment (PLAZA 5.0)

Genes assigned to this bin (3):
- Asa2G06976
- Asa3G02503
- Asa8G02814

MapMan bin: Coenzyme metabolism > phylloquinone biosynthesis > salvage phytyl-diphosphate biosynthesis > phytyl-phosphate kinase (VTE6)
Identifier: 7.14.1.1
Parent bin: Coenzyme metabolism > phylloquinone biosynthesis > salvage phytyl-diphosphate biosynthesis
